Organism: Dioscorea dumetorum
Source: MapMan bin assignment (PLAZA 5.0)

Receptor (8):
DDU222G0038, DDU879G0495, DDU556G1089, DDU455G0015, DDU701G0011, DDU565G0304, DDU445G0136, DDU132G0009

MapMan bin: Phytohormone action > signalling peptides > NCRP (non-cysteine-rich-peptide) category > CEP-peptide activity
Identifier: 11.10.1.3
Parent bin: Phytohormone action > signalling peptides > NCRP (non-cysteine-rich-peptide) category
Child terms with annotated genes: Phytohormone action > signalling peptides > NCRP (non-cysteine-rich-peptide) category > CEP-peptide activity > CEP-peptide receptor (CEPR) (8)
